Organism: Virgibacillus halodenitrificans Bac324, genome GCF_003667805.1 (Bacilli); 12 of 18 orthologous groups of one pathway present.

- GlpA, Glycerol-3-phosphate dehydrogenase (COG0578; EC 1.1.5.3): D9778_RS01980 (WP_019377722.1, 554 aa)
  a quinone + sn-glycerol 3-phosphate = dihydroxyacetone phosphate + a quinol
- GpsA, Glycerol-3-phosphate dehydrogenase (COG0240; EC 1.1.1.94): D9778_RS05505 (WP_019378364.1, 345 aa)
  (1) sn-glycerol 3-phosphate + NAD(+) = dihydroxyacetone phosphate + NADH + H(+). (2) sn-glycerol 3-phosphate + NADP(+) = dihydroxyacetone phosphate + NADPH + H(+)
- DAK1, Dihydroxyacetone kinase (COG2376; EC 2.7.1.29;EC 2.7.1.121): D9778_RS09445 (WP_121615386.1, 206 aa), D9778_RS09450 (WP_121615387.1, 330 aa)
  dihydroxyacetone + ATP = dihydroxyacetone phosphate + ADP + H(+); dihydroxyacetone + phosphoenolpyruvate = dihydroxyacetone phosphate + pyruvate
- GldA, Glycerol dehydrogenase (COG0371; EC 1.1.1.6): D9778_RS09215 (WP_121615350.1, 368 aa)
  glycerol + NAD(+) = dihydroxyacetone + NADH + H(+)
- PksG, 3-hydroxy-3-methylglutaryl CoA synthase (COG3425; EC 2.3.3.10): D9778_RS15655 (WP_071647990.1, 390 aa)
  acetoacetyl-CoA + acetyl-CoA + H2O = (3S)-3-hydroxy-3-methylglutaryl-CoA + CoA + H(+)
- HMG1, Hydroxymethylglutaryl-CoA reductase (COG1257; EC 1.1.1.34): D9778_RS14705 (WP_060680617.1, 429 aa)
  (R)-mevalonate + 2 NADP(+) + CoA = (3S)-3-hydroxy-3-methylglutaryl-CoA + 2 NADPH + 2 H(+)
- ERG12, Mevalonate kinase (COG1577; EC 2.7.1.36): D9778_RS14690 (WP_121615919.1, 367 aa), D9778_RS14700 (WP_019376967.1, 324 aa)
  (R)-mevalonate + ATP = (R)-5-phosphomevalonate + ADP + H(+)
- MVD1, Mevalonate pyrophosphate decarboxylase (COG3407; EC 4.1.1.33): D9778_RS14695 (WP_077356675.1, 324 aa)
  (R)-5-diphosphomevalonate + ATP = isopentenyl diphosphate + ADP + CO2 + phosphate
- Idi, Isopentenyldiphosphate isomerase (COG1443; EC 5.3.3.2): D9778_RS10060 (WP_121615472.1, 172 aa)
  isopentenyl diphosphate = dimethylallyl diphosphate
- LldD, Isopentenyl-diphosphate delta-isomerase (COG1304; EC 5.3.3.2): D9778_RS13985 (WP_019379131.1, 351 aa), D9778_RS16035 (WP_121615995.1, 390 aa)
  isopentenyl diphosphate = dimethylallyl diphosphate
- IspA, Geranylgeranyl pyrophosphate synthase (COG0142; EC 2.5.1.10): D9778_RS05460 (WP_019378373.1, 323 aa), D9778_RS05945 (WP_019378275.1, 294 aa)
  isopentenyl diphosphate + (2E)-geranyl diphosphate = (2E,6E)-farnesyl diphosphate + diphosphate
- IspE, 4-diphosphocytidyl-2-C-methyl-D-erythritol 2-phosphate synthase (COG1947; EC 2.7.1.148): D9778_RS15485 (WP_121615962.1, 283 aa)
  4-CDP-2-C-methyl-D-erythritol + ATP = 4-CDP-2-C-methyl-D-erythritol 2-phosphate + ADP + H(+)
Not found in this genome: ERG8 (COG3890), Dxr (COG0743), IspD (COG1211), IspF (COG0245), IspG (COG0821), IspH (COG0761)

Pathway or system: Isoprenoid biosynthesis.
